# Valine, leucine and isoleucine biosynthesis - Pseudomonas tussilaginis
KEGG pathway ptus00290
Organism: Pseudomonas tussilaginis (Prokaryotes > Bacteria > other Gammaproteobacteria > Pseudomonas)
Genes are placed on KEGG's reference pathway by orthology. The organism may not use every step.
Only part of this genome's gene assignments is listed here.
Class: Metabolism > Amino acid metabolism

[Reactions]
- Pyruvate => (S)-2-Acetolactate. (S)-2-Acetolactate + CO2 <=> 2 Pyruvate (R00226, EC 2.2.1.6). Catalysed by acetolactate synthase I/III small subunit: ilvN (QC631_003070).
- 2-Oxobutanoate => (S)-2-Aceto-2-hydroxybutanoate. Pyruvate + 2-Oxobutanoate <=> (S)-2-Aceto-2-hydroxybutanoate + CO2 (R08648, EC 2.2.1.6). Catalysed by acetolactate synthase I/III small subunit: ilvN.
- (R)-2-Methylmalate => 2-Methylmaleate. (R)-2-Methylmalate <=> 2-Methylmaleate + H2O (R03896, EC 4.2.1.35). Catalysed by 3-isopropylmalate/(R)-2-methylmalate dehydratase small subunit: leuD (QC631_006975).
- 2-Methylmaleate => D-erythro-3-Methylmalate. 2-Methylmaleate + H2O <=> D-erythro-3-Methylmalate (R03898, EC 4.2.1.35). Catalysed by 3-isopropylmalate/(R)-2-methylmalate dehydratase small subunit: leuD.
- D-erythro-3-Methylmalate => 2-Oxobutanoate. 2-Oxobutanoate + CO2 + NADH + H+ <=> D-erythro-3-Methylmalate + NAD+ (R00994, EC 1.1.1.85). Catalysed by 3-isopropylmalate dehydrogenase: leuB (QC631_006985).
- alpha-Isopropylmalate <=> 2-Isopropylmaleate. alpha-Isopropylmalate <=> 2-Isopropylmaleate + H2O (R03968, EC 4.2.1.33). Catalysed by 3-isopropylmalate/(R)-2-methylmalate dehydratase small subunit: leuD.
- (2R,3S)-3-Isopropylmalate <=> 2-Isopropylmaleate. (2R,3S)-3-Isopropylmalate <=> 2-Isopropylmaleate + H2O (R04001, EC 4.2.1.33). Catalysed by 3-isopropylmalate/(R)-2-methylmalate dehydratase small subunit: leuD.
- (2R,3S)-3-Isopropylmalate <=> (2S)-2-Isopropyl-3-oxosuccinate. (2R,3S)-3-Isopropylmalate + NAD+ <=> (2S)-2-Isopropyl-3-oxosuccinate + NADH + H+ (R04426, EC 1.1.1.85). Catalysed by 3-isopropylmalate dehydrogenase: leuB.
- 3-Methyl-2-oxobutanoic acid => L-Valine. L-Valine + H2O + NAD+ <=> 3-Methyl-2-oxobutanoic acid + Ammonia + NADH + H+ (R01434, EC 1.4.1.9). Catalysed by leucine dehydrogenase: QC631_021395.
- (S)-3-Methyl-2-oxopentanoic acid => L-Isoleucine. L-Isoleucine + NAD+ + H2O <=> (S)-3-Methyl-2-oxopentanoic acid + Ammonia + NADH + H+ (R02196, EC 1.4.1.9). Catalysed by leucine dehydrogenase: QC631_021395.
- L-Leucine <=> 4-Methyl-2-oxopentanoate. L-Leucine + H2O + NAD+ <=> 4-Methyl-2-oxopentanoate + Ammonia + NADH + H+ (R01088, EC 1.4.1.9). Catalysed by leucine dehydrogenase: QC631_021395.

[Modules complete in this genome]
- Isoleucine biosynthesis, threonine => 2-oxobutanoate => isoleucine (M00570)
